Pentose phosphate pathway in Falsiroseomonas bella

Class: Carbohydrate degradation. Proteins placed by automatic annotation (unreviewed entries).

Sub-pathway: D-glyceraldehyde 3-phosphate and beta-D-fructose 6-phosphate from D-ribose 5-phosphate and D-xylulose 5-phosphate (non-oxidative stage)
Step 2 of 3: transaldolase (EC 2.2.1.2). Genes: fsa (DFH01_06660, A0A317FJW2)
  D-sedoheptulose 7-phosphate + D-glyceraldehyde 3-phosphate = D-erythrose 4-phosphate + beta-D-fructose 6-phosphate [RHEA:17053]

Not placed at a step:
Other members. Genes: gnd (DFH01_20955, A0A317F6L3)
